One subsystem of EMBL GEMs Halarsenatibacter silvermanii SLAS 1, a genome-scale metabolic model of Halarsenatibacter silvermanii SLAS 1: 4 reactions and 4 genes.
The model file names no subsystems; reactions are grouped by the subsystem or pathway that their identifiers have in BiGG, VMH, KEGG or MetaCyc, so a group may be only a fragment of its pathway.

1. Adenylate kinase (Inorganic triphosphate), EC 2.7.4.3
   AMP + Inorganic triphosphate ⇌ ADP + Diphosphate  (cytosol)
   Genes: WP_089759942.1

2. CMP deaminase, EC 3.5.4.12
   CMP + H+ + H2O → Ammonium + UMP  (cytosol)
   Genes: WP_089758359.1

3. CTP synthase  NH3, EC 6.3.4.2
   ATP + Ammonium + UTP → ADP + CTP + 2 H+ + Phosphate  (cytosol)
   Genes: WP_089757898.1

4. 5-Methylcytosine aminohydrolase, EC 3.5.4.1
   H+ + H2O + 5-Methylcytosine ⇌ Ammonium + Thymine  (cytosol)
   Genes: WP_089761227.1

Genes: WP_089759942.1, WP_089758359.1, WP_089757898.1, WP_089761227.1

Subsystem: Nucleotide Metabolism